Organism: Marmota marmota marmota. Proteins placed by automatic annotation (unreviewed entries).

Sub-pathway: L-serine from 3-phospho-D-glycerate
Step 1 of 3: phosphoglycerate dehydrogenase (EC 1.1.1.95). Genes: PHGDH (A0A8C5ZPW9)
  (2R)-3-phosphoglycerate + NAD(+) = 3-phosphooxypyruvate + NADH + H(+) [RHEA:12641]
Step 2 of 3: phosphoserine transaminase (EC 2.6.1.52). Genes: PSAT1 (A0A8C5ZF90)
  O-phospho-L-serine + 2-oxoglutarate = 3-phosphooxypyruvate + L-glutamate [RHEA:14329]
Step 3 of 3: phosphoserine phosphatase (EC 3.1.3.3). Genes: PSPH (A0A8C5YRT3)
  O-phospho-L-serine + H2O = L-serine + phosphate [RHEA:21208]
  O-phospho-D-serine + H2O = D-serine + phosphate [RHEA:24873]

Pathway: L-serine biosynthesis (amino-acid biosynthesis) in Marmota marmota marmota.
